Pantoea agglomerans pv. betae 4188

Carbohydrate-active enzymes of this genome, by CAZy family (locus or protein name [GenBank protein]).
Taxonomy ID: 77834
Lineage: cellular organisms; Bacteria; Pseudomonadati; Pseudomonadota; Gammaproteobacteria; Enterobacterales; Erwiniaceae; Pantoea; Pantoea agglomerans group; Pantoea agglomerans
Glycoside Hydrolases (GH) in 55 proteins; GlycosylTransferases (GT) in 55 proteins; Polysaccharide Lyases (PL) in 1 proteins; Carbohydrate Esterases (CE) in 3 proteins; Carbohydrate-Binding Modules (CBM) in 11 proteins

GH1
  A7P61_08215 [WHU84969.1]
  A7P61_16770 [WHU82927.1]
  A7P61_00890 [WHU82068.1]
  A7P61_08345 [WHU84994.1]
  A7P61_00390 (AscB) [WHU81979.1]
  A7P61_03150 [WHU82196.1]
GH1+GT4
  A7P61_18970 [WHU83332.1]
GH2
  A7P61_19800 [WHU83489.1]
  A7P61_01610 [WHU81728.1]
GH3
  A7P61_16470 (NagZ) [WHU82869.1]
  A7P61_18180 (BglX) [WHU83189.1]
GH8
  A7P61_23515 [WHU86185.1]
GH13
  A7P61_12220 (AmyA) [WHU85691.1]
  A7P61_05945 [WHU84541.1]
  A7P61_15105 (TreY) [WHU82626.1]
GH15
  A7P61_18220 [WHU83197.1]
  A7P61_14185 [WHU82457.1]
GH20
  A7P61_21795 [WHU83855.1]
  A7P61_18195 [WHU83192.1]
GH23
  A7P61_09365 (MltF) [WHU85173.1]
  A7P61_21085 (SltY) [WHU83729.1]
  A7P61_07985 (MltC) [WHU84926.1]
  A7P61_16195 (EmtA) [WHU82817.1]
GH23+CBM50+CBM50
  A7P61_20175 (MltD) [WHU83559.1]
GH24
  A7P61_17135 [WHU82997.1]
  A7P61_12745 [WHU85790.1]
  A7P61_19935 [WHU83514.1]
  A7P61_07350 [WHU84804.1]
GH28
  A7P61_22370 [WHU86177.1]
GH31
  A7P61_07780 [WHU84887.1]
GH32
  A7P61_03335 [WHU82232.1]
GH33
  A7P61_20580 [WHU83632.1]
GH37
  A7P61_07885 (TreF) [WHU86049.1]
  A7P61_16125 (TreA) [WHU82803.1]
GH42
  A7P61_01815 [WHU81765.1]
GH43
  A7P61_20655 [WHU83645.1]
GH43+CBM91
  A7P61_09560 [WHU85208.1]
GH53
  A7P61_01810 [WHU81764.1]
GH73
  A7P61_15930 (TssI) [WHU82768.1]
  A7P61_16600 (FlgJ) [WHU82894.1]
GH77
  A7P61_05920 (MalQ) [WHU84536.1]
  A7P61_02350 (MalQ) [WHU81862.1]
GH102
  A7P61_08470 (MltA) [WHU85015.1]
GH103
  A7P61_08750 (MltB) [WHU85069.1]
  A7P61_04005 [WHU82357.1]
GH105
  A7P61_16500 [WHU82874.1]
GH186
  A7P61_10565 [WHU85387.1]
  A7P61_16755 [WHU86135.1]
GHnc
  A7P61_16525 (YceG) [WHU82879.1]
GT1
  A7P61_02170 [WHU81830.1]
GT2
  A7P61_11230 [WHU85514.1]
  A7P61_11225 [WHU85513.1]
  A7P61_11325 [WHU85532.1]
  A7P61_17510 [WHU83062.1]
  A7P61_13750 [WHU85981.1]
  A7P61_02970 (ArnC) [WHU82309.1]
  A7P61_23485 (BcsA) [WHU84158.1]
  A7P61_04810 [WHU84328.1]
  A7P61_11140 [WHU85496.1]
  A7P61_16750 (MdoH) [WHU82924.1]
  A7P61_11145 [WHU85497.1]
  A7P61_04790 [WHU84324.1]
  A7P61_16825 [WHU82938.1]
GT2+GT2
  A7P61_11215 [WHU85511.1]
GT4
  A7P61_11165 [WHU85501.1]
  A7P61_08070 [WHU86050.1]
  A7P61_04800 [WHU84326.1]
  A7P61_04855 [WHU84336.1]
  A7P61_11150 [WHU85498.1]
GT5
  A7P61_05840 (GlgA) [WHU84521.1]
GT8
  A7P61_04815 [WHU84329.1]
  A7P61_11470 [WHU85558.1]
GT9
  A7P61_04830 (RfaF) [WHU84332.1]
  A7P61_04805 (RfaQ) [WHU84327.1]
  A7P61_04825 (RfaC) [WHU84331.1]
  A7P61_16265 [WHU82829.1]
  A7P61_16255 [WHU82827.1]
GT17
  A7P61_12165 [WHU85680.1]
GT19
  A7P61_20300 (LpxB) [WHU83579.1]
GT20
  A7P61_12355 (OtsA) [WHU85716.1]
  A7P61_00725 [WHU82039.1]
GT25
  A7P61_16980 [WHU82968.1]
GT26
  A7P61_23355 (WecG) [WHU84133.1]
GT28
  A7P61_20755 (MurG) [WHU83665.1]
GT30
  A7P61_04795 (WaaA) [WHU84325.1]
GT35
  A7P61_05915 (MalP) [WHU84535.1]
  A7P61_05845 (GlgP) [WHU84522.1]
  A7P61_02355 (MalP) [WHU81863.1]
GT51
  A7P61_06005 (MrcA) [WHU84553.1]
  A7P61_09470 (PbpC) [WHU85193.1]
  A7P61_22150 (MtgA) [WHU83920.1]
  A7P61_20450 (MrcB) [WHU83608.1]
GT56
  A7P61_23365 [WHU84135.1]
GT81
  A7P61_12050 [WHU85658.1]
GT83
  A7P61_02955 (ArnT) [WHU82306.1]
GT84+GH189+GH94
  A7P61_07160 [WHU84766.1]
GT101
  A7P61_14370 [WHU82490.1]
GT119
  A7P61_18835 (MrdB) [WHU86147.1]
  A7P61_20760 (FtsW) [WHU83666.1]
GT120
  A7P61_23360 (WzyE) [WHU84134.1]
GT121
  A7P61_08075 [WHU84943.1]
GT122
  A7P61_11125 [WHU85493.1]
GTnc
  A7P61_14160 [WHU82452.1]
PL1
  A7P61_03970 [WHU82354.1]
CE4
  A7P61_20130 (PuuE) [WHU83552.1]
CE9
  A7P61_18690 (NagA) [WHU83286.1]
CE11
  A7P61_20725 (LpxC) [WHU83659.1]
CBM48+GH13
  A7P61_15110 (GlgX) [WHU82627.1]
  A7P61_05825 (GlgB) [WHU84518.1]
  A7P61_15100 (TreZ) [WHU82625.1]
  A7P61_05830 (GlgX) [WHU84519.1]
CBM50
  A7P61_19595 (LysM) [WHU83449.1]
  A7P61_11990 [WHU85647.1]
  A7P61_12555 (MepM) [WHU85754.1]
  A7P61_08705 (NlpD) [WHU85061.1]
CBM50+CBM50
  A7P61_06740 (AmiB) [WHU84688.1]